Lipoprotein biosynthesis (signal peptide cleavage) in Aurantiacibacter marinus

Class: Protein modification. Proteins placed by automatic annotation (unreviewed entries).

Other members. Genes: lspA (AAV99_04580, A0A0H0XS57)
